Nucleotides in Acinetobacter kookii ANC 4667
Subsystem of EMBL GEMs Acinetobacter kookii ANC 4667, a genome-scale metabolic model of Acinetobacter kookii ANC 4667. It holds 3 reactions and 3 genes.
The model file names no subsystems; reactions are grouped by the subsystem or pathway that their identifiers have in BiGG, VMH, KEGG or MetaCyc, so a group may be only a fragment of its pathway.

- CMP + CTP ⇌ 2 CDP in the cytosol. Adenylate kinase, encoded by WP_092819948.1.
- CTP + DCMP ⇌ CDP + DCDP in the cytosol. Adenylate kinase, encoded by WP_092819948.1.
- ATP + H+ + Sulfate → Adenosine 5'-phosphosulfate + Diphosphate in the cytosol. Sulfate adenylyltransferase (EC 2.7.7.4), encoded by WP_092819974.1 and WP_092819975.1.